Path2Models BMID000000141289: Glutathione metabolism
Organism: Alteromonas macleodii (strain DSM 17117 / Deep ecotype)
13 reactions and 21 genes.
The model assigns no subsystems; reactions are grouped by the KEGG pathway of their KEGG reaction, so a group may be only a fragment of its pathway. Arrows are two-way because the pipeline did not curate directions.

- CO(2) + D-ribulose 5-phosphate(2-) + NADPH <=> 6-phosphonatooxy-D-gluconate + NADP(+) in the intracellular. 6-phospho-D-gluconate:NADP+ 2-oxidoreductase (decarboxylating) (EC 1.1.1.-, 1.1.1.44), encoded by MADE_1011655. KEGG R01528.
- H(+) + 6-O-phosphono-D-glucono-1,5-lactone + NADPH <=> NADP(+) + beta-D-glucose 6-phosphate(2-) in the intracellular. D-glucose-6-phosphate:NADP+ 1-oxidoreductase (EC 1.1.1.49), encoded by MADE_1011705. KEGG R00835, R02736.
- H(+) + glutathione disulfide(2-) + NADPH <=> NADP(+) + 2 glutathione in the intracellular. glutathione:NADP+ oxidoreductase (EC 1.6.4.2, 1.8.1.7), encoded by MADE_1017745 or MADE_1018190. KEGG R00115.
- hydrogen peroxide + 2 glutathione <=> glutathione disulfide(2-) + 2 H2O in the intracellular. glutathione:hydrogen-peroxide oxidoreductase (EC 1.11.1.9), encoded by MADE_1007335 or MADE_1009630. KEGG R00274.
- H(+) + glutathione + ADP + phosphate <=> glycine + ATP + L-gamma-glutamyl-L-cysteinate(1-) in the intracellular. gamma-L-glutamyl-L-cysteine:glycine ligase (ADP-forming) (EC 6.3.2.3), encoded by MADE_1015320. KEGG R00497.
- H(+) + L-gamma-glutamyl-L-cysteinate(1-) + ADP + phosphate <=> ATP + L-cysteine zwitterion + L-glutamate in the intracellular. L-glutamate:L-cysteine gamma-ligase (ADP-forming) (EC 6.3.2.2), encoded by MADE_1006495. KEGG R00894.
- H2O + L-cysteinylglycine <=> glycine + L-cysteine zwitterion in the intracellular. L-cysteinylglycine dipeptidase (EC 3.4.11.1, 3.4.11.2, 3.4.11.23, 3.4.13.-, 3.4.13.18, 3.4.13.3), encoded by MADE_1010150 or MADE_1016060 or MADE_1017525 or MADE_1018410. KEGG R00899.
- H2O + R-S-Cysteinylglycine <=> S-alkyl-L-cysteine + glycine in the intracellular. R04951 (EC 3.4.11.1, 3.4.11.2, 3.4.11.23, 3.4.13.-), encoded by MADE_1010150 or MADE_1016060 or MADE_1017525 or MADE_1018410. KEGG R04951.
- H2O + R-S-Glutathione <=> H(+) + R-S-Cysteinylglycine + L-glutamate in the intracellular. (5-Glutamyl)-peptide:amino-acid 5-glutamyltransferase (EC 2.3.2.2), encoded by MADE_1002430 or MADE_1002955 or MADE_1008030 or MADE_1011090. KEGG R03916.
- H2O + glutathione <=> L-cysteinylglycine + L-glutamate in the intracellular. glutathione gamma-glutamylaminopeptidase (EC 2.3.2.2, 3.4.11.4, 3.4.19.13), encoded by MADE_1002430 or MADE_1002955 or MADE_1008030 or MADE_1011090. KEGG R00494.
- H(+) + an L-amino acid + glutathione <=> 5-L-glutamyl amino acid + L-cysteinylglycine in the intracellular. glutathione:L-amino-acid 5-glutamyltransferase (EC 2.3.2.2), encoded by MADE_1002430 or MADE_1002955 or MADE_1008030 or MADE_1011090. KEGG R01262.
- hexyl group + R-S-Glutathione <=> glutathione + RX in the intracellular. RX:glutathione R-transferase (EC 2.5.1.18), encoded by MADE_1000960 or MADE_1015385 or MADE_1015890 or MADE_1020435. KEGG R03522.
- CO(2) + 2-oxoglutarate + NADPH <=> NADP(+) + isocitrate(3-) in the intracellular. Isocitrate:NADP+ oxidoreductase (decarboxylating) (EC 1.1.1.42), encoded by MADE_1004875. KEGG R00267.

Genes: MADE_1011655, MADE_1011705, MADE_1010150, MADE_1016060, MADE_1017525, MADE_1018410, MADE_1002430, MADE_1002955, MADE_1008030, MADE_1011090, MADE_1007335, MADE_1009630, MADE_1015320, MADE_1006495, MADE_1000960, MADE_1015385, MADE_1015890, MADE_1020435, MADE_1017745, MADE_1018190, MADE_1004875